Organism: Oropetium thomaeum
Source: MapMan bin assignment (PLAZA 5.0)

Genes assigned to this bin (1):
- Ot_Chr1_gn31334

MapMan bin: Carbohydrate metabolism > starch metabolism > granule initiation > initiation factor (MRC/PII1)
Identifier: 3.2.1.3
Parent bin: Carbohydrate metabolism > starch metabolism > granule initiation
